beta-Lactam resistance - Rickettsia parkeri
KEGG pathway rpp01501
Organism: Rickettsia parkeri (Prokaryotes > Bacteria > Alphaproteobacteria > Rickettsia)
Genes are placed on KEGG's reference pathway by orthology. The organism may not use every step.
Class: Human Diseases > Drug resistance: antimicrobial

The beta-lactam antibiotics are the most widely used group of antibiotics, which exert their effect by interfering with the structural crosslinking of peptidoglycans in bacterial cell walls. Over the past decades, a rapid increase in the number of beta-lactam-resistant clinical isolates is observed. Bacterial resistance to beta-lactam antibiotics can be achieved by any of the following strategies: producing inactivating enzymes called beta-lactamases, altering the beta-lactam targets of penicillin-binding proteins (PBPs), reducing transport of beta-lactams into the periplasmic space via changes in porins, and using the mechanisms for exclusion of beta-lactams by way of efflux pumps. Resistance may result from intrinsic properties of organisms, through gene mutations, and through plasmid- and transposon-specified genes.

Interactions and regulation (reference wiring, genes placed by orthology):
  Key: -> activation, -| inhibition, => induced expression, =| repressed expression, --- binding, -+- dissociation, ..> indirect effect, -/- lost interaction, ... state change.
  beta-Lactam antibiotics -| MC1_06865 [mrcA]; MC1_04800 [mrdA]; MC1_04815 [ftsI]; MC1_01730 [tolC]
  beta-Lactam antibiotics -> MC1_03025 [ampG]/MC1_04225 [ampG] (indirect effect)

Genes:
  MC1_03025: ampG protein [K08218]
  MC1_04225: AmpG protein [K08218]
  MC1_01730: outer membrane protein tolC precursor [K12340]
  MC1_06865: Penicillin-binding protein 1A [K05366; EC 2.4.99.28, 3.4.16.4]
  MC1_04800: penicillin-binding protein [K05515; EC 3.4.16.4]
  MC1_04815: penicillin-binding protein [K03587; EC 3.4.16.4]
